AGORA2 Flavonifractor plautii ERR1022406: Phenylalanine metabolism
Organism: Flavonifractor plautii ERR1022406
9 reactions and 12 genes.

1. 3-deoxy-D-arabino-heptulosonate 7-phosphate synthetase (DDPA), EC 4.1.2.15
   D-Erythrose 4-phosphate + Water + Phosphoenolpyruvate -> 2-Dehydro-3-deoxy-D-arabino-heptonate 7-phosphate + hydrogenphosphate  (cytosol)
   Genes: (ERR1022406.contigs.RAST.CDS.4311 or ERR1022406.contigs.RAST.CDS.492) and unknown genes
   MetaNetX MNXR1486

2. 3-dehydroquinate synthase (DHQS), EC 4.2.3.4
   2-Dehydro-3-deoxy-D-arabino-heptonate 7-phosphate -> 3-Dehydroquinate + hydrogenphosphate  (cytosol)
   Genes: ERR1022406.contigs.RAST.CDS.4309
   MetaNetX MNXR1594

3. 3-dehydroquinate dehydratase, irreversible (DHQTi), EC 4.2.1.10
   3-Dehydroquinate -> 3-Dehydroshikimate + Water  (cytosol)
   Genes: ERR1022406.contigs.RAST.CDS.1024
   MetaNetX MNXR55233

4. shikimate dehydrogenase (SHK3Dr), EC 1.1.1.25
   3-Dehydroshikimate + proton + Nicotinamide adenine dinucleotide phosphate - reduced <-> Nicotinamide adenine dinucleotide phosphate + Shikimate  (cytosol)
   Genes: ERR1022406.contigs.RAST.CDS.1022 or ERR1022406.contigs.RAST.CDS.2930
   MetaNetX MNXR55917

5. shikimate kinase (SHKK), EC 2.7.1.71
   ATP + Shikimate -> ADP + proton + Shikimate 5-phosphate  (cytosol)
   Genes: ERR1022406.contigs.RAST.CDS.1025 or ERR1022406.contigs.RAST.CDS.2912
   MetaNetX MNXR4842

6. 3-phosphoshikimate 1-carboxyvinyltransferase (PSCVT), EC 2.5.1.19
   Phosphoenolpyruvate + Shikimate 5-phosphate <-> 5-O-(1-Carboxyvinyl)-3-phosphoshikimate + hydrogenphosphate  (cytosol)
   Genes: ERR1022406.contigs.RAST.CDS.4308
   MetaNetX MNXR4464

7. chorismate synthase (CHORS), EC 4.2.3.5
   5-O-(1-Carboxyvinyl)-3-phosphoshikimate -> chorismate + hydrogenphosphate  (cytosol)
   Genes: ERR1022406.contigs.RAST.CDS.1028
   MetaNetX MNXR1160

8. Phenylalanine Transaminase (PHETA1), EC 2.6.1.1, 2.6.1.42, 2.6.1.5, 2.6.1.57, 2.6.1.58, 2.6.1.9
   2-Oxoglutarate + L-phenylalanine <-> L-glutamate + keto-phenylpyruvate  (cytosol)
   Genes: ERR1022406.contigs.RAST.CDS.4906 and unknown gene
   Rhea 25155; KEGG R00694; MetaNetX MNXR102631

9. prephenate dehydratase (PPNDH), EC 4.2.1.51
   proton + Prephenate -> Carbon dioxide + Water + keto-phenylpyruvate  (cytosol)
   Genes: ERR1022406.contigs.RAST.CDS.1026
   MetaNetX MNXR4404